Multi-process regulation > phosphatidylinositol and inositol phosphate system > degradation > phosphatidylinositol phospholipase C (PI-PLC)
Sequoiadendron giganteum, MapMan bin assignment (PLAZA 5.0)

Identifier: 27.5.2.8
Parent bin: Multi-process regulation > phosphatidylinositol and inositol phosphate system > degradation

Genes assigned to this bin (3):
- SEGI_16156
- SEGI_07627
- SEGI_03812
